Histidine metabolism in unclassified RF39 Mollicutes (metagenomic species pangenome msp_1252)
Subsystem of Gut microbiome atlas model msp_1252, a genome-scale metabolic model of unclassified RF39 Mollicutes (metagenomic species pangenome msp_1252). It holds 3 reactions.
The model file names no subsystems; reactions are grouped by the subsystem or pathway that their identifiers have in BiGG, VMH, KEGG or MetaCyc, so a group may be only a fragment of its pathway.

1. 5-Amino-2-oxopentanoate:2-oxoglutarate aminotransferase, EC 2.6.1.9
   2-Oxoglutarate + L-histidinol-phosphate <-> L-Glutamate + imidazole acetol-phosphate  (cytosol)

2. Imidazole acetaldehyde:NAD+ oxidoreductase, EC 1.2.1.3
   H2O + NAD + Imidazole acetaldehyde -> NADH + 2 H+ + 4-Imidazoleacetate  (cytosol)

3. Imidazole-glycerol-3-phosphate synthase, EC 2.4.2.-, 4.1.3.-, 4.3.2.10
   L-Glutamine + phosphoribulosylformimino-AICAR-phosphate -> L-Glutamate + H+ + D-erythro-imidazol-glycerol-phosphate + AICAR  (cytosol)